AMP biosynthesis via de novo pathway in Psittacicella melopsittaci

Class: Purine metabolism. Proteins placed by automatic annotation (unreviewed entries).

Sub-pathway: AMP from IMP
Step 1 of 2: adenylosuccinate synthase (EC 6.3.4.4). Genes: purA (CJP74_06840, A0A3A1XZX6)
  IMP + L-aspartate + GTP = N(6)-(1,2-dicarboxyethyl)-AMP + GDP + phosphate + 2 H(+) [RHEA:15753]
Step 2 of 2: adenylosuccinate lyase (EC 4.3.2.2). Genes: CJP74_06835 (A0A3A1Y2D9)
  (2S)-2-[5-amino-1-(5-phospho-beta-D-ribosyl)imidazole-4-carboxamido]succinate = 5-amino-1-(5-phospho-beta-D-ribosyl)imidazole-4-carboxamide + fumarate [RHEA:23920]
  N(6)-(1,2-dicarboxyethyl)-AMP = fumarate + AMP [RHEA:16853]
